A KEGG organism pathway
Organism: Blastomonas sp. RAC04 (Prokaryotes > Bacteria > Alphaproteobacteria > Blastomonas)
Genes are placed on KEGG's reference pathway by orthology. The organism may not use every step.

[Reaction sequence 1 (genes listed for only part of it)]
1) Acetyl-CoA => Malonyl-CoA. ATP + Acetyl-CoA + HCO3- <=> ADP + Orthophosphate + Malonyl-CoA (R00742, EC 6.4.1.2). Catalysed by acetyl-CoA carboxylase, biotin carboxylase subunit: accC (BSY18_2687); acetyl-CoA carboxylase carboxyl transferase subunit alpha: accA (BSY18_1039); acetyl-CoA carboxylase carboxyl transferase subunit beta: accD (BSY18_3314); acetyl-CoA carboxylase biotin carboxyl carrier protein: accB (BSY18_2686).
2) Malonyl-CoA => 3-Oxopropanoate. 3-Oxopropanoate + CoA + NADP+ <=> Malonyl-CoA + NADPH + H+ (R00740, EC 1.2.1.75). Catalysed by malonyl-CoA reductase / 3-hydroxypropionate dehydrogenase (NADP+): BSY18_2663.
3) 3-Oxopropanoate => 3-Hydroxypropanoate. 3-Hydroxypropanoate + NADP+ <=> 3-Oxopropanoate + NADPH + H+ (R09289, EC 1.1.1.298). Catalysed by malonyl-CoA reductase / 3-hydroxypropionate dehydrogenase (NADP+): BSY18_2663.
4) 3-Hydroxypropanoate => 3-Hydroxypropionyl-CoA. 3-Hydroxypropionyl-CoA + Diphosphate + AMP <=> 3-Hydroxypropanoate + CoA + ATP (R09286, EC 6.2.1.36). Catalysed by acrylyl-CoA reductase (NADPH) / 3-hydroxypropionyl-CoA dehydratase / 3-hydroxypropionyl-CoA synthetase: BSY18_2664.
5) 3-Hydroxypropionyl-CoA => Propenoyl-CoA. 3-Hydroxypropionyl-CoA <=> Propenoyl-CoA + H2O (R03045, EC 4.2.1.116). Catalysed by acrylyl-CoA reductase (NADPH) / 3-hydroxypropionyl-CoA dehydratase / 3-hydroxypropionyl-CoA synthetase: BSY18_2664.
6) Propenoyl-CoA => Propanoyl-CoA. Propanoyl-CoA + NADP+ <=> Propenoyl-CoA + NADPH + H+ (R00919, EC 1.3.1.84). Catalysed by acrylyl-CoA reductase (NADPH) / 3-hydroxypropionyl-CoA dehydratase / 3-hydroxypropionyl-CoA synthetase: BSY18_2664.
7) Propanoyl-CoA => (S)-Methylmalonyl-CoA. Reaction R01859. No gene is listed for this step.
8) (S)-Methylmalonyl-CoA => (R)-Methylmalonyl-CoA. (R)-Methylmalonyl-CoA <=> (S)-Methylmalonyl-CoA (R02765, EC 5.1.99.1). Catalysed by methylmalonyl-CoA/ethylmalonyl-CoA epimerase: mce (BSY18_1006), BSY18_2487.
9) (R)-Methylmalonyl-CoA <=> Succinyl-CoA (R00833, EC 5.4.99.2). Catalysed by methylmalonyl-CoA mutase: BSY18_1008.
10) Succinyl-CoA => Succinate. Reaction R00406. No gene is listed for this step.
11) Succinate <=> Fumarate. Quinone + Succinate <=> Hydroquinone + Fumarate (R02164, EC 1.3.5.1). Catalysed by succinate dehydrogenase flavoprotein subunit: sdhA (BSY18_2047); succinate dehydrogenase iron-sulfur subunit: BSY18_119; succinate dehydrogenase cytochrome b subunit: sdhC (BSY18_2049); succinate dehydrogenase membrane anchor subunit: sdhD (BSY18_2048).
12) Fumarate <=> (S)-Malate. (S)-Malate <=> Fumarate + H2O (R01082, EC 4.2.1.2). Catalysed by fumarate hydratase, class I: BSY18_2059; fumarate hydratase, class II: fumC (BSY18_1105).
13) (S)-Malate => L-Malyl-CoA. Reaction R00406. No gene is listed for this step.
14) L-Malyl-CoA => Acetyl-CoA + Glyoxylate. Reaction R00473. No gene is listed for this step.
15) From the product of step 6: Propanoyl-CoA => L-erythro-3-Methylmalyl-CoA. Reaction R00934. No gene is listed for this step.
16) L-erythro-3-Methylmalyl-CoA => 2-Methylfumaryl-CoA. Reaction R05076. No gene is listed for this step.
17) 2-Methylfumaryl-CoA <=> 3-Methylfumaryl-CoA (R09283, EC 5.4.1.3). Catalysed by 2-methylfumaryl-CoA isomerase: BSY18_3596.
18) 3-Methylfumaryl-CoA => (3S)-Citramalyl-CoA. 3-Methylfumaryl-CoA + H2O <=> (3S)-Citramalyl-CoA (R09282, EC 4.2.1.153). Catalysed by 3-methylfumaryl-CoA hydratase: BSY18_3599, BSY18_3945.
19) (3S)-Citramalyl-CoA => Acetyl-CoA + Pyruvate. Reaction R00237. No gene is listed for this step.

[Reaction sequence 2 (genes listed for only part of it)]
1) Acetyl-CoA => Pyruvate. 2 Reduced ferredoxin + Acetyl-CoA + CO2 + 2 H+ <=> 2 Oxidized ferredoxin + Pyruvate + CoA (R01196, EC 1.2.7.11). Catalysed by 2-oxoglutarate/2-oxoacid ferredoxin oxidoreductase subunit alpha: BSY18_467; 2-oxoglutarate/2-oxoacid ferredoxin oxidoreductase subunit beta: BSY18_468.
2) Pyruvate => Phosphoenolpyruvate. ATP + Pyruvate + Orthophosphate <=> AMP + Phosphoenolpyruvate + Diphosphate (R00206, EC 2.7.9.1). Catalysed by pyruvate, orthophosphate dikinase: ppdK (BSY18_1769).
3) Phosphoenolpyruvate => Oxaloacetate. Orthophosphate + Oxaloacetate <=> H2O + Phosphoenolpyruvate + CO2 (R00345, EC 4.1.1.31). Catalysed by phosphoenolpyruvate carboxylase: BSY18_1811.
4) Oxaloacetate => (S)-Malate. (S)-Malate + NAD+ <=> Oxaloacetate + NADH + H+ (R00342, EC 1.1.1.37). Catalysed by malate dehydrogenase: mdh (BSY18_1626).
5) (S)-Malate <=> Fumarate. Reaction R01082 (BSY18_2059, fumC), as in step 12 of reaction sequence 1.
6) Fumarate <=> Succinate. Reaction R02164 (sdhA, BSY18_119, sdhC, sdhD), as in step 11 of reaction sequence 1.
7) Succinate => Succinyl-CoA. ATP + Succinate + CoA <=> ADP + Orthophosphate + Succinyl-CoA (R00405, EC 6.2.1.5). Catalysed by succinyl-CoA synthetase alpha subunit: sucD (BSY18_1628); succinyl-CoA synthetase beta subunit: sucC (BSY18_390).
8) Succinyl-CoA => 2-Oxoglutarate. 2 Reduced ferredoxin + Succinyl-CoA + CO2 + 2 H+ <=> 2 Oxidized ferredoxin + 2-Oxoglutarate + CoA (R01197, EC 1.2.7.11, 1.2.7.3). Catalysed by 2-oxoglutarate/2-oxoacid ferredoxin oxidoreductase subunit alpha: BSY18_467; 2-oxoglutarate/2-oxoacid ferredoxin oxidoreductase subunit beta: BSY18_468.
9) 2-Oxoglutarate => Isocitrate. Isocitrate + NADP+ <=> 2-Oxoglutarate + CO2 + NADPH + H+ (R00267, EC 1.1.1.42). Catalysed by isocitrate dehydrogenase: BSY18_1415.
10) Isocitrate => cis-Aconitate. Isocitrate <=> cis-Aconitate + H2O (R01900, EC 4.2.1.3). Catalysed by aconitate hydratase A / 2-methylisocitrate dehydratase: acnA (BSY18_2778).
11) cis-Aconitate => Citrate. Citrate <=> cis-Aconitate + H2O (R01325, EC 4.2.1.3). Catalysed by aconitate hydratase A / 2-methylisocitrate dehydratase: acnA.
12) Citrate => (3S)-Citryl-CoA. Reaction R01322. No gene is listed for this step.
13) (3S)-Citryl-CoA => Oxaloacetate + Acetyl-CoA. Reaction R00354. No gene is listed for this step.

[Further reactions]
Acetoacetyl-CoA => Acetyl-CoA. 2 Acetyl-CoA <=> CoA + Acetoacetyl-CoA (R00238, EC 2.3.1.9). Catalysed by acetyl-CoA C-acetyltransferase: BSY18_1014, BSY18_1183, BSY18_1650, BSY18_2327, BSY18_2426, BSY18_3597, BSY18_820.
Formate + Tetrahydrofolate => 10-Formyltetrahydrofolate. Tetrahydrofolate + Formate + ATP <=> ADP + Orthophosphate + 10-Formyltetrahydrofolate (R00943, EC 6.3.4.3). Catalysed by formate--tetrahydrofolate ligase: BSY18_3155.
10-Formyltetrahydrofolate => 5,10-Methenyltetrahydrofolate. 5,10-Methenyltetrahydrofolate + H2O <=> 10-Formyltetrahydrofolate + H+ (R01655, EC 3.5.4.9). Catalysed by methylenetetrahydrofolate dehydrogenase (NADP+) / methenyltetrahydrofolate cyclohydrolase: BSY18_3182.
5,10-Methenyltetrahydrofolate => 5,10-Methylenetetrahydrofolate. 5,10-Methylenetetrahydrofolate + NADP+ <=> 5,10-Methenyltetrahydrofolate + NADPH (R01220, EC 1.5.1.5). Catalysed by methylenetetrahydrofolate dehydrogenase (NADP+) / methenyltetrahydrofolate cyclohydrolase: BSY18_3182.
5,10-Methylenetetrahydrofolate => 5-Methyltetrahydrofolate. 5-Methyltetrahydrofolate + NAD+ <=> 5,10-Methylenetetrahydrofolate + NADH + H+ (R07168, EC 1.5.1.54). Catalysed by methylenetetrahydrofolate reductase (NADH): metF (BSY18_2366).
Acetate => Acetyl-CoA. ATP + Acetate + CoA <=> AMP + Diphosphate + Acetyl-CoA (R00235, EC 6.2.1.1). Catalysed by acetyl-CoA synthetase: acs (BSY18_1186), acs (BSY18_2066), BSY18_781.

The pathway described above: Carbon fixation pathways in prokaryotes - Blastomonas sp. RAC04
KEGG pathway blas00720
Class: Metabolism > Energy metabolism
